Mycolic acid biosynthesis in Pseudonocardia endophytica

Class: Lipid metabolism. Proteins placed by automatic annotation (unreviewed entries).

Member: enoyl-[acyl-carrier-protein] reductase (NADH) (EC 1.3.1.9). Genes: EV378_0099 (A0A4R1HP65)
  a 2,3-saturated acyl-[ACP] + NAD(+) = a (2E)-enoyl-[ACP] + NADH + H(+) [RHEA:10240]
